A KEGG organism pathway
Organism: Mus musculus (house mouse) (Eukaryotes > Animals > Mammals > Rodents)

Genes:
* Gm10144 (100041121): protein transport protein Sec61 subunit gamma-like [K07342]
* Gm15266 (100046078): protein transport protein Sec61 subunit gamma-like [K07342]
* Srp54c (100101806): signal recognition particle 54C isoform 1 [K03106; EC 3.6.5.4]
* Gm44504 (100169864): ubiquitin-like protein 4A [K23388]
* Sec61bl (101055909): protein transport protein Sec61 subunit beta-like [K09481]
* Gm30534 (102632470): protein transport protein Sec61 subunit gamma-like [K07342]
* Gm33666 (102636661): protein transport protein Sec61 subunit beta-like [K09481]
* Gm46616 (108168371): signal recognition particle 9 kDa protein-like
* Gm16261 (115488348): protein transport protein Sec61 subunit gamma-like [K07342]
* Sec63 (140740): translocation protein SEC63 homolog isoform 1 [K09540]
* Hspa5 (14828): endoplasmic reticulum chaperone BiP precursor [K09490; EC 5.6.1.10]
* Sec61g (20335): protein transport protein Sec61 subunit gamma isoform 2 [K07342]
* Srp14 (20813): signal recognition particle 14 kDa protein [K03104]
* Srprb (20818): signal recognition particle receptor subunit beta [K12272]
* Srp68 (217337): signal recognition particle subunit SRP68 [K03107]
* Bag6 (224727): large proline-rich protein BAG6 isoform 1 [K23390]
* Srp54a (24067): signal recognition particle 54 kDa protein isoform 1 [K03106; EC 3.6.5.4]
* Srp9 (27058): signal recognition particle 9 kDa protein [K03109]
* Ubl4a (27643): ubiquitin-like protein 4A [K23388]
* Sgta (52551): small glutamine-rich tetratricopeptide repeat-containing protein alpha isoform 1 [K16365]
* Sec61a1 (53421): protein transport protein Sec61 subunit alpha isoform 1 [K10956]
* Get3 (56495): ATPase GET3 isoform 1 [K01551; EC 7.3.2.7, 7.3.-.-]
* Sec11a (56529): signal peptidase complex catalytic subunit SEC11A isoform 1 [K13280; EC 3.4.21.89]
* Sec61a2 (57743): protein transport protein Sec61 subunit alpha isoform 2 isoform 1 [K10956]
* Sec61b (66212): protein transport protein Sec61 subunit beta [K09481]
* Sec11c (66286): signal peptidase complex catalytic subunit SEC11C [K13280; EC 3.4.21.89]
* Tmem208 (66320): transmembrane protein 208 isoform 3 [K27164]
* Srp19 (66384): signal recognition particle 19 kDa protein [K03105]
* Srp54b (665155): signal recognition particle subunit SRP54 [K03106; EC 3.6.5.4]
* Immp1l (66541): mitochondrial inner membrane protease subunit 1 [K09647; EC 3.4.21.-]
* Spcs2 (66624): signal peptidase complex subunit 2 isoform 1 [K12947; EC 3.4.-.-]
* Srp72 (66661): signal recognition particle subunit SRP72 [K03108]
* Srpra (67398): signal recognition particle receptor subunit alpha [K13431]
* Ubl4b (67591): ubiquitin-like protein 4B [K23388]
* Get4 (67604): Golgi to ER traffic protein 4 homolog isoform 1 [K23387]
* Spcs1 (69019): signal peptidase complex subunit 1 [K12946; EC 3.4.-.-]
* Oxa1l (69089): mitochondrial inner membrane protein OXA1L [K03217]
* Sec62 (69276): translocation protein SEC62 isoform 2 [K12275]
* Get1 (71446): guided entry of tail-anchored proteins factor 1 [K22384]
* Arxes1 (76219): adipocyte-related X-chromosome expressed sequence 1 [K12948; EC 3.4.-.-]
* Spcs3 (76687): signal peptidase complex subunit 3 [K12948; EC 3.4.-.-]
* Arxes2 (76976): adipocyte-related X-chromosome expressed sequence 2 [K12948; EC 3.4.-.-]
* Immp2l (93757): mitochondrial inner membrane protease subunit 2 [K09648; EC 3.4.21.-]

The pathway described above: Protein export - Mus musculus (house mouse)
KEGG pathway mmu03060
Class: Genetic Information Processing > Folding, sorting and degradation

The protein export is the active transport of proteins from the cytoplasm to the exterior of the cell, or to the periplasmic compartment in Gram-negative bacteria. The sec dependent pathway is the general protein export system that transports newly synthesized proteins into or across the cell membrane. The translocation channel is formed from a conserved trimeric membrane protein complex, called the Sec61/SecY complex. The twin-arginine translocation (Tat) pathway is another protein transport system that transports folded proteins in bacteria, archaea, and chloroplasts. Many Tat systems comprise three functionally different membrane proteins, TatA, TatB, and TatC, but TatA and TatE seem to have overlapping functions, with TatA having by far the more important role.

References:
* Dalbey RE and Robinson C. Protein translocation into and across the bacterial plasma membrane and the plant thylakoid membrane. Trends Biochem Sci 24:17-22 (1999) doi:10.1016/S0968-0004(98)01333-4
* Berks BC et al. The Tat protein export pathway. Mol Microbiol 35:260-74 (2000) doi:10.1046/j.1365-2958.2000.01719.x
* Wexler M et al. TatD is a cytoplasmic protein with DNase activity. No requirement for TatD family proteins in sec-independent protein export. J Biol Chem 275:16717-22 (2000) doi:10.1074/jbc.M000800200
* Jongbloed JD et al. TatC is a specificity determinant for protein secretion via the twin-arginine translocation pathway. J Biol Chem 275:41350-7 (2000) doi:10.1074/jbc.M004887200
* Rapoport TA. Protein translocation across the eukaryotic endoplasmic reticulum and bacterial plasma membranes. Nature 450:663-9 (2007) doi:10.1038/nature06384
* Flower AM. The SecY translocation complex: convergence of genetics and structure. Trends Microbiol 15:203-10 (2007) doi:10.1016/j.tim.2007.03.001
* Osborne AR et al. Protein translocation by the Sec61/SecY channel. Annu Rev Cell Dev Biol 21:529-50 (2005) doi:10.1146/annurev.cellbio.21.012704.133214
* Paetzel M et al. Signal peptidases. Chem Rev 102:4549-80 (2002) doi:10.1021/cr010166y
* Paetzel M et al. The structure and mechanism of bacterial type I signal peptidases. A novel antibiotic target. Pharmacol Ther 87:27-49 (2000) doi:10.1016/S0163-7258(00)00064-4
* Ng SY et al. Archaeal signal peptidases. Microbiology 153:305-14 (2007) doi:10.1099/mic.0.2006/003087-0
* Desvaux M et al. Secretion and subcellular localizations of bacterial proteins: a semantic awareness issue. Trends Microbiol 17:139-45 (2009) doi:10.1016/j.tim.2009.01.004
* Nakatogawa H et al. Control of SecA and SecM translation by protein secretion. Curr Opin Microbiol 7:145-50 (2004) doi:10.1016/j.mib.2004.01.001
